Pathway: Biotin metabolism - Leminorella richardii
KEGG pathway lri00780
Organism: Leminorella richardii (Prokaryotes > Bacteria > Enterobacteria > Leminorella)
The steps and any description are KEGG's general ones. This genome's genes are matched to them by orthology.
Class: Metabolism > Metabolism of cofactors and vitamins

Pimeloyl-ACP biosynthesis, BioC-BioH pathway, malonyl-ACP => pimeloyl-ACP (module M00572, partly present):
Step 1: Malonyl-[acyl-carrier protein] => Malonyl-[acp] methyl ester. Reaction R09543. No gene is listed for this step.
Step 2: Malonyl-[acp] methyl ester => 3-Ketoglutaryl-[acp] methyl ester. Malonyl-[acp] methyl ester + Malonyl-[acyl-carrier protein] <=> 3-Ketoglutaryl-[acp] methyl ester + CO2 + Acyl-carrier protein (R10115, EC 2.3.1.179, 2.3.1.41). Catalysed by 3-oxoacyl-[acyl-carrier-protein] synthase I: fabB (NCTC12151_01161), fabF_3 (NCTC12151_03682); 3-oxoacyl-[acyl-carrier-protein] synthase II: fabF_1 (NCTC12151_01920), fabF_2 (NCTC12151_03679).
Step 3: 3-Ketoglutaryl-[acp] methyl ester => 3-Hydroxyglutaryl-[acp] methyl ester. 3-Ketoglutaryl-[acp] methyl ester + NADPH + H+ <=> 3-Hydroxyglutaryl-[acp] methyl ester + NADP+ (R10116, EC 1.1.1.100). Catalysed by 3-oxoacyl-[acyl-carrier protein] reductase: fabG_3 (NCTC12151_00385), fabG_4 (NCTC12151_00584), fabG_5 (NCTC12151_01922), fabG_8 (NCTC12151_03680).
Step 4: 3-Hydroxyglutaryl-[acp] methyl ester => Enoylglutaryl-[acp] methyl ester. 3-Hydroxyglutaryl-[acp] methyl ester <=> Enoylglutaryl-[acp] methyl ester + H2O (R10117, EC 4.2.1.59). Catalysed by 3-hydroxyacyl-[acyl-carrier-protein] dehydratase: fabZ_1 (NCTC12151_00726).
Step 5: Enoylglutaryl-[acp] methyl ester => Glutaryl-[acp] methyl ester. Enoylglutaryl-[acp] methyl ester + NADPH + H+ <=> Glutaryl-[acp] methyl ester + NADP+ (R10118, EC 1.3.1.10). Catalysed by enoyl-[acyl-carrier protein] reductase I: fabI (NCTC12151_01878).
Step 6: Glutaryl-[acp] methyl ester => 3-Ketopimeloyl-[acp] methyl ester. Glutaryl-[acp] methyl ester + Malonyl-[acyl-carrier protein] <=> 3-Ketopimeloyl-[acp] methyl ester + CO2 + Acyl-carrier protein (R10119, EC 2.3.1.179, 2.3.1.41). Catalysed by 3-oxoacyl-[acyl-carrier-protein] synthase I: fabB, fabF_3; 3-oxoacyl-[acyl-carrier-protein] synthase II: fabF_1, fabF_2.
Step 7: 3-Ketopimeloyl-[acp] methyl ester => 3-Hydroxypimeloyl-[acp] methyl ester. 3-Ketopimeloyl-[acp] methyl ester + NADPH + H+ <=> 3-Hydroxypimeloyl-[acp] methyl ester + NADP+ (R10120, EC 1.1.1.100). Catalysed by 3-oxoacyl-[acyl-carrier protein] reductase: fabG_3, fabG_4, fabG_5, fabG_8.
Step 8: 3-Hydroxypimeloyl-[acp] methyl ester => Enoylpimeloyl-[acp] methyl ester. 3-Hydroxypimeloyl-[acp] methyl ester <=> Enoylpimeloyl-[acp] methyl ester + H2O (R10121, EC 4.2.1.59). Catalysed by 3-hydroxyacyl-[acyl-carrier-protein] dehydratase: fabZ_1.
Step 9: Enoylpimeloyl-[acp] methyl ester => Pimeloyl-[acyl-carrier protein] methyl ester. Enoylpimeloyl-[acp] methyl ester + NADPH + H+ <=> Pimeloyl-[acyl-carrier protein] methyl ester + NADP+ (R10122, EC 1.3.1.10). Catalysed by enoyl-[acyl-carrier protein] reductase I: fabI.
Step 10: Pimeloyl-[acyl-carrier protein] methyl ester => Pimeloyl-[acyl-carrier protein]. Pimeloyl-[acyl-carrier protein] methyl ester + H2O <=> Pimeloyl-[acyl-carrier protein] + Methanol (R09725, EC 3.1.1.85). Catalysed by pimeloyl-[acyl-carrier protein] methyl ester esterase: bioH (NCTC12151_00237).

Biotin biosynthesis, pimeloyl-ACP/CoA => biotin (module M00123, partly present):
Step 1: Pimeloyl-[acyl-carrier protein] => 8-Amino-7-oxononanoate. Reaction R10124. No gene is listed for this step.
Step 2: New starting compound: Pimeloyl-CoA => 8-Amino-7-oxononanoate. Reaction R03210. No gene is listed for this step.
Step 3: 8-Amino-7-oxononanoate => 7,8-Diaminononanoate. S-Adenosyl-L-methionine + 8-Amino-7-oxononanoate <=> S-Adenosyl-4-methylthio-2-oxobutanoate + 7,8-Diaminononanoate (R03231, EC 2.6.1.62). Catalysed by adenosylmethionine---8-amino-7-oxononanoate aminotransferase: bioA_2 (NCTC12151_02380).
Step 4: 7,8-Diaminononanoate => Dethiobiotin. ATP + 7,8-Diaminononanoate + CO2 <=> ADP + Orthophosphate + Dethiobiotin (R03182, EC 6.3.3.3). Catalysed by dethiobiotin synthetase: bioD1_1 (NCTC12151_01848), bioD1_2 (NCTC12151_02382).
Step 5: Dethiobiotin => Biotin. Dethiobiotin + Sulfur donor + 2 S-Adenosyl-L-methionine + 2 e- + 2 H+ <=> Biotin + 2 L-Methionine + 2 5'-Deoxyadenosine (R01078, EC 2.8.1.6). Catalysed by biotin synthase: bioB (NCTC12151_02381).

Further reactions:
- 8-Amino-7-(carboxyamino)nonanoate => Dethiobiotin. 8-Amino-7-(carboxyamino)nonanoate + ATP <=> Dethiobiotin + ADP + Orthophosphate (R12934, EC 6.3.3.3). Catalysed by dethiobiotin synthetase: bioD1_1, bioD1_2.
- Biotin => Biotinyl-5'-AMP. ATP + Biotin <=> Diphosphate + Biotinyl-5'-AMP (R01074, EC 6.3.4.15). Catalysed by BirA family transcriptional regulator, biotin operon repressor / biotin---[acetyl-CoA-carboxylase] ligase: birA (NCTC12151_03328).
- Biotinyl-5'-AMP => Holo-[carboxylase]. Biotinyl-5'-AMP + Apo-[carboxylase] <=> AMP + Holo-[carboxylase] (R05145, EC 6.3.4.15). Catalysed by BirA family transcriptional regulator, biotin operon repressor / biotin---[acetyl-CoA-carboxylase] ligase: birA.
